Entner-Doudoroff pathway in Pseudomonas abyssi

Class: Carbohydrate metabolism. Proteins placed by automatic annotation (unreviewed entries).

Member: phosphogluconate dehydratase (EC 4.2.1.12). Genes: edd (CNQ84_04065, A0A2A3MLG0), edd (ASB58_03655, A0A395R8Q4)
  6-phospho-D-gluconate = 2-dehydro-3-deoxy-6-phospho-D-gluconate + H2O [RHEA:17277]
